Organism: Rodentibacter myodis. Proteins placed by automatic annotation (unreviewed entries).

Sub-pathway: CDP-diacylglycerol from sn-glycerol 3-phosphate
Step 1 of 3: glycerol-3-phosphate 1-O-acyltransferase (EC 2.3.1.15). Genes: plsB (BKL49_03485, A0A1V3JS50)
  sn-glycerol 3-phosphate + an acyl-CoA = a 1-acyl-sn-glycero-3-phosphate + CoA [RHEA:15325]
Step 2 of 3: 1-acylglycerol-3-phosphate O-acyltransferase (EC 2.3.1.51). Genes: BKL49_06855 (A0A1V3JP66)
  a 1-acyl-sn-glycero-3-phosphate + an acyl-CoA = a 1,2-diacyl-sn-glycero-3-phosphate + CoA [RHEA:19709]
Step 3 of 3: phosphatidate cytidylyltransferase (EC 2.7.7.41). Genes: BKL49_08435 (A0A1V3JM41)
  a 1,2-diacyl-sn-glycero-3-phosphate + CTP + H(+) = a CDP-1,2-diacyl-sn-glycerol + diphosphate [RHEA:16229]

Pathway: CDP-diacylglycerol biosynthesis (phospholipid metabolism) in Rodentibacter myodis.
